Organism: Bifidobacterium primatium. Proteins placed by automatic annotation (unreviewed entries).

Sub-pathway: ppGpp from GTP
Step 1 of 2: GTP diphosphokinase (EC 2.7.6.5). Genes: CS006_08275 (A0A2M9H6Y9)
  GTP + ATP = guanosine 3'-diphosphate 5'-triphosphate + AMP [RHEA:22088]

Pathway: ppGpp biosynthesis (purine metabolism) in Bifidobacterium primatium.
